Organism: Fragaria vesca
Source: MapMan bin assignment (PLAZA 5.0)

Regulatory factor (2):
FvH4_5g08751, FvH4_3g29362

MapMan bin: Chromatin organisation > chromatin structure > structure modulation
Identifier: 12.1.4
Parent bin: Chromatin organisation > chromatin structure
Child terms with annotated genes: Chromatin organisation > chromatin structure > structure modulation > regulatory factor (DEK) (2)
